Pathway: Mismatch repair - Parerythrobacter aurantius
KEGG pathway paui03430
Organism: Parerythrobacter aurantius (Prokaryotes > Bacteria > Alphaproteobacteria > Parerythrobacter)
Genes are placed on KEGG's reference pathway by orthology. The organism may not use every step.
Only part of this genome's gene assignments is listed here.
Class: Genetic Information Processing > Replication and repair

[Genes]
- ligA (WAB17_11045): DNA ligase (NAD+) [K01972; EC 6.5.1.2]
- dnaE (WAB17_11235): DNA polymerase III subunit alpha [K02337; EC 2.7.7.7]
- dnaN (WAB17_10930): DNA polymerase III subunit beta [K02338; EC 2.7.7.7]
- dnaQ (WAB17_06070): DNA polymerase III subunit epsilon [K02342; EC 2.7.7.7]
- mutS (WAB17_04995): DNA mismatch repair protein MutS [K03555]
- mutL (WAB17_12390): DNA mismatch repair protein MutL [K03572]
- xseA (WAB17_05810): exodeoxyribonuclease VII large subunit [K03601; EC 3.1.11.6]
- recJ (WAB17_12780): single-stranded-DNA-specific exonuclease [K07462; EC 3.1.-.-]
